AGORA2 Weissella ceti NC36, a genome-scale metabolic model of Weissella ceti NC36: subsystems with one or two reactions

Benzoate degradation
- 2-Hydroxymuconate ⇌ 4-Oxalocrotonate in the cytosol. 4-oxalocrotonate tautomerase (EC 5.3.2.6), encoded by WCNC_RS01920.

Pentose and glucuronate interconversions
- D-ribulose 5-phosphate(2-) ⇌ D-Arabinose 5-phosphate in the cytosol. arabinose-5-phosphate isomerase (EC 5.3.1.13), no gene assigned.
- L-arabinitol + NADP+ ⇌ L-arabinose + H+ + NADPH in the cytosol. L-arabinitol:NADP oxidoreductase (EC 1.1.1.21), encoded by WCNC_RS04120.

Tryptophan metabolism
- 2 Acetyl-CoA ⇌ Acetoacetyl-CoA + CoA in the cytosol. Acetyl Coenzyme A C-Acetyltransferase (EC 2.3.1.9), encoded by WCNC_RS05480 or WCNC_RS05480.

Lysine metabolism
- 2-Oxoglutarate + N6-Acetyl-LL-2,6-diaminoheptanedioate ⇌ N Acetyl L 2 amino 6 oxopimelate + L-glutamate in the cytosol. Acetyl-L,L-diaminopimelate aminotransferase (EC 2.6.1.-), encoded by WCNC_RS04540.
- L-2-Amino-6-oxopimelate → H2O + H+ + 2,3,4,5-Tetrahydrodipicolinate in the cytosol. L-2-Amino-6-oxopimelate conversion to 2,3,4,5-Tetrahydrodipicolinate (spontaneous), no gene assigned.

Butanoate metabolism
- (S)-2-Acetolactate + H+ → (R)-Acetoin + CO2 in the cytosol. acetolactate decarboxylase (EC 4.1.1.5), encoded by WCNC_RS02890.
- (R)-Acetoin + CoA + NAD+ ⇌ Acetaldehyde + Acetyl-CoA + H+ + NADH in the cytosol. acetoin dehydrogenase complex (EC 2.3.1.190), encoded by WCNC_RS05425 and WCNC_RS05410 and WCNC_RS05420 and unknown gene.

Alanine and aspartate metabolism
- 2 D-alanine + ATP → ADP + D-Alanyl-D-alanine + H+ + phosphate in the cytosol. D-alanine--D-alanine ligase (EC 6.3.2.4), no gene assigned.
- 2-Oxoglutarate + L-aspartate ⇌ L-glutamate + Oxaloacetate in the cytosol. Aspartate Transaminase (EC 2.6.1.1), encoded by WCNC_RS04530.

Glutathione metabolism
- L-cysteinylglycine + H2O → L-cysteine + Glycine in the cytosol. Alanyl Aminopeptidase (Cys-Gly) (EC 3.4.11.1, 3.4.11.2, 3.4.11.23, 3.4.13.-, 3.4.13.18), encoded by WCNC_RS04835 or WCNC_RS02555.
- L-cysteinylglycine + L-glutamate → Reduced glutathione + H2O in the cytosol. Gamma-glutamyltransferase (EC 2.3.2.2), no gene assigned.

Biotin metabolism
- Holocarboxylase (biotin covalent bound to Lys residue of apoC) + ATP + Bicarbonate → ADP + Carboxybiotin-carboxyl-carrier protein + H+ + phosphate in the cytosol. biotin-carboxyl-carrier-protein:carbon-dioxide ligase (ADP-forming), encoded by unknown gene and WCNC_RS05880 and unknown gene and WCNC_RS05890.

Pyrimidine catabolism
- dCMP + H2O + H+ ⇌ dUMP + Ammonium in the cytosol. DCMP Deaminase (EC 3.5.4.12), encoded by WCNC_RS00060.
- dUTP + H2O → dUMP + H+ + Diphosphate in the cytosol. DUTP Diphosphatase (EC 3.6.1.-, 3.6.1.23, 3.6.1.9), encoded by WCNC_RS02855.

Vitamin B6 metabolism
- D-Erythrose 4-phosphate + H2O + NAD+ ⇌ 4-Phospho-D-erythronate + 2 H+ + NADH in the cytosol. Erythrose 4-phosphate dehydrogenase (EC 1.2.1.72), encoded by WCNC_RS04350.
- Glyceraldehyde 3-phosphate + L-glutamine + D-ribulose 5-phosphate(2-) → L-glutamate + 3 H2O + H+ + phosphate + Pyridoxal 5-phosphate in the cytosol. Pyridoxine biosynthesis glutamine amidotransferase (EC 2.4.2.-), no gene assigned.

Galactose metabolism
- D-Glucose 1-phosphate + H+ + UTP ⇌ Diphosphate + UDPglucose in the cytosol. UTP-Glucose-1-Phosphate Uridylyltransferase (EC 2.7.7.9), encoded by WCNC_RS00325.
- UDPglucose ⇌ UDP-D-galactose(2-) in the cytosol. UDPglucose 4-Epimerase (EC 5.1.3.2), encoded by WCNC_RS03305.

Glycine, serine, alanine, and threonine metabolism
- L-serine + 5,6,7,8-Tetrahydrofolate ⇌ Glycine + H2O + 5,10-Methylenetetrahydrofolate in the cytosol. Glycine Hydroxymethyltransferase, Reversible (EC 2.1.2.1), encoded by WCNC_RS03510.
- ATP + L-homoserine → ADP + H+ + O-phosphonato-L-homoserine(2-) in the cytosol. homoserine kinase (EC 2.7.1.39), encoded by WCNC_RS04515.

Glutamate metabolism
- D-Glutamate ⇌ L-glutamate in the cytosol. glutamate racemase (EC 5.1.1.3), encoded by WCNC_RS06570.
- ATP + L-glutamate + Ammonium → ADP + L-glutamine + H+ + phosphate in the cytosol. Glutamine Synthetase (EC 6.3.1.2), encoded by WCNC_RS02735.

tRNA Charging
- ATP + L-glutamate + tRNA (Glu) → AMP + L-Glutamyl-tRNA(Glu) + Diphosphate in the cytosol. Glutamyl-tRNA synthetase (EC 6.1.1.17), encoded by WCNC_RS02845.

Starch and sucrose metabolism
- H2O + Maltose 6-phosphate → D-Glucose 6-phosphate + D-glucose in the cytosol. maltose-6-phosphate hydrolase (EC 3.2.1.122), no gene assigned.
- phosphate + alpha,alpha-Trehalose 6-phosphate ⇌ D-Glucose 1-phosphate + D-Glucose 6-phosphate in the cytosol. trehalose 6-phosphate:phosphate b-D-glucosyltransferase (EC 2.4.1.216), encoded by WCNC_RS03960.

Oxidative phosphorylation
- H2O + Diphosphate → H+ + 2 phosphate in the cytosol. Inorganic Diphosphatase (EC 3.6.1.1), encoded by WCNC_RS06370.

Lipoate metabolism
- ATP + Lipoate ⇌ lipoyl-AMP(1-) + Diphosphate in the cytosol. RE1944 (EC 2.3.1.65), encoded by WCNC_RS05405.

ROS detoxification
- Hydrogen peroxide + Reduced thioredoxin → 2 H2O + Oxidized thioredoxin in the cytosol. hydrogen peroxide reductase (thioredoxin) (EC 1.11.1.7), encoded by WCNC_RS06575.

Others
- H2O + Peptide-L-methionine + Oxidized thioredoxin ⇌ Peptide-L-methionine (R)-S-oxide + Reduced thioredoxin in the cytosol. Peptide-methionine thioredoxin-disulfide S-oxidoreductase, encoded by WCNC_RS03055.

Sulfur metabolism
- H+ + NADPH + Oxidized thioredoxin ⇌ NADP+ + Reduced thioredoxin in the cytosol. Thioredoxin reductase (EC 1.8.1.9), encoded by WCNC_RS00320 or WCNC_RS00840.

Tyrosine metabolism
- 2-Oxoglutarate + L-tyrosine ⇌ 3-(4-hydroxyphenyl)pyruvate + L-glutamate in the cytosol. Tyrosine Transaminase (EC 2.6.1.1, 2.6.1.5, 2.6.1.57, 2.6.1.9), encoded by WCNC_RS04530.